Nucleotide Salvage Pathway in Nonomuraea pusilla DSM 43357
Subsystem of EMBL GEMs Nonomuraea pusilla DSM 43357, a genome-scale metabolic model of Nonomuraea pusilla DSM 43357. It holds 100 reactions and 79 genes.
The model file names no subsystems; reactions are grouped by the subsystem or pathway that their identifiers have in BiGG, VMH, KEGG or MetaCyc, so a group may be only a fragment of its pathway.

1. 2',3'-cyclic-nucleotide phosphodiesterase (UMP) (periplasm) (23PDE2pp), EC 3.1.4.16
   2',3'-Cyclic UMP + H2O => 3'-UMP + H+  (periplasm)
   Genes: WP_091097466.1

2. 3'-nucleotidase (UMP) (periplasm) (3NTD2pp), EC 3.1.3.6
   3'-UMP + H2O => Phosphate + Uridine  (periplasm)
   Genes: WP_091097466.1

3. 2',3'-cyclic-nucleotide phosphodiesterase (CMP) (periplasm) (23PDE4pp), EC 3.1.4.16
   2',3'-Cyclic CMP + H2O => 3'-cmp + H+  (periplasm)
   Genes: WP_091097466.1

4. 3'-nucleotidase (CMP) (periplasm) (3NTD4pp), EC 3.1.3.6
   3'-cmp + H2O => Cytidine + Phosphate  (periplasm)
   Genes: WP_091097466.1

5. 2',3'-cyclic-nucleotide phosphodiesterase (AMP) (periplasm) (23PDE7pp), EC 3.1.4.16
   2',3'-Cyclic AMP + H2O => 3'-AMP + H+  (periplasm)
   Genes: WP_091097466.1

6. 3'-nucleotidase (AMP) (periplasm) (3NTD7pp), EC 3.1.3.6
   3'-AMP + H2O => Adenosine + Phosphate  (periplasm)
   Genes: WP_091097466.1

7. 2',3'-cyclic-nucleotide phosphodiesterase (GMP) (periplasm) (23PDE9pp), EC 3.1.4.16
   2',3'-Cyclic GMP + H2O => 3'-GMP + H+  (periplasm)
   Genes: WP_091097466.1

8. 3'-nucleotidase (GMP) (periplasm) (3NTD9pp), EC 3.1.3.6
   3'-GMP + H2O => Guanosine + Phosphate  (periplasm)
   Genes: WP_091097466.1

9. Adenosine deaminase (ADA), EC 3.5.4.4
   Adenosine + H+ + H2O => Inosine + Ammonium  (cytosol)
   Genes: WP_055506546.1 or WP_091101959.1

10. Inosine hydrolase (INSH), EC 3.2.2.8
   H2O + Inosine => Hypoxanthine + D-Ribose  (cytosol)
   Genes: WP_091103876.1

11. Hypoxanthine dehydrogenase (HXAND), EC 1.17.1.4
   H2O + Hypoxanthine + NAD+ => H+ + NADH + Xanthine  (cytosol)
   Genes: WP_055503098.1 or WP_055503306.1

12. Purine-nucleoside phosphorylase (Xanthosine) (PUNP7), EC 2.4.2.1
   Phosphate + Xanthosine <=> Alpha-D-Ribose 1-phosphate + Xanthine  (cytosol)
   Genes: WP_091102131.1

13. Purine-nucleoside phosphorylase (Adenosine) (PUNP1), EC 2.4.2.1
   Adenosine + Phosphate <=> Adenine + Alpha-D-Ribose 1-phosphate  (cytosol)
   Genes: WP_091102131.1

14. Adenine deaminase (ADD), EC 3.5.4.2
   Adenine + H+ + H2O => Hypoxanthine + Ammonium  (cytosol)
   Genes: WP_091103410.1 or WP_091105045.1

15. Hypoxanthine phosphoribosyltransferase (Hypoxanthine) (HXPRT), EC 2.4.2.8
   Hypoxanthine + 5-Phospho-alpha-D-ribose 1-diphosphate => IMP + Diphosphate  (cytosol)
   Genes: WP_091104499.1

16. Purine-nucleoside phosphorylase (Inosine) (PUNP5), EC 2.4.2.15
   Inosine + Phosphate <=> Hypoxanthine + Alpha-D-Ribose 1-phosphate  (cytosol)
   Genes: WP_091102131.1

17. Purine-nucleoside phosphorylase (Deoxyinosine) (PUNP6), EC 2.4.2.4
   Deoxyinosine + Phosphate <=> 2-Deoxy-D-ribose 1-phosphate + Hypoxanthine  (cytosol)
   Genes: WP_091102131.1

18. Purine-nucleoside phosphorylase (Deoxyadenosine) (PUNP2), EC 2.4.2.1
   Deoxyadenosine + Phosphate <=> 2-Deoxy-D-ribose 1-phosphate + Adenine  (cytosol)
   Genes: WP_091102131.1

19. Purine-nucleoside phosphorylase (Deoxyguanosine) (PUNP4), EC 2.4.2.4
   Deoxyguanosine + Phosphate <=> 2-Deoxy-D-ribose 1-phosphate + Guanine  (cytosol)
   Genes: WP_091102131.1

20. Thymidine phosphorylase (TMDPP), EC 2.4.2.4
   Phosphate + Thymidine <=> 2-Deoxy-D-ribose 1-phosphate + Thymine  (cytosol)
   Genes: WP_091102149.1

21. Guanine deaminase (GUAD), EC 3.5.4.3
   Guanine + H+ + H2O => Ammonium + Xanthine  (cytosol)
   Genes: WP_055505812.1

22. Xanthine dehydrogenase (XAND), EC 1.17.1.4
   H2O + NAD+ + Xanthine => H+ + NADH + Urate  (cytosol)
   Genes: WP_055503098.1 or WP_055503306.1 or WP_091101729.1

23. Guanine phosphoribosyltransferase (GUAPRT), EC 2.4.2.8
   Guanine + 5-Phospho-alpha-D-ribose 1-diphosphate => GMP + Diphosphate  (cytosol)
   Genes: WP_055505553.1 or WP_091104499.1

24. Guanylate kinase (GMP:ATP) (GK1), EC 2.7.4.8
   ATP + GMP <=> ADP + GDP  (cytosol)
   Genes: WP_055504045.1

25. Purine-nucleoside phosphorylase (Guanosine) (PUNP3), EC 2.4.2.15
   Guanosine + Phosphate <=> Guanine + Alpha-D-Ribose 1-phosphate  (cytosol)
   Genes: WP_091102131.1

26. Adenine phosphoribosyltransferase (ADPT), EC 2.4.2.8
   Adenine + 5-Phospho-alpha-D-ribose 1-diphosphate => AMP + Diphosphate  (cytosol)
   Genes: WP_055505553.1

27. Adenylate kinase (ADK1), EC 2.7.4.3
   AMP + ATP <=> 2 ADP  (cytosol)
   Genes: WP_055501149.1 or WP_055506397.1

28. Adentylate kinase (GTP) (ADK3), EC 2.7.4.4
   AMP + GTP <=> ADP + GDP  (cytosol)
   Genes: WP_055506397.1

29. Adenylate cyclase (ADNCYC), EC 4.6.1.1
   ATP => CAMP + Diphosphate  (cytosol)
   Genes: WP_055505176.1 or WP_063791988.1 or WP_091099060.1 or WP_091099232.1

30. 3',5'-cyclic-nucleotide phosphodiesterase (PDE1), EC 3.1.4.53
   CAMP + H2O => AMP + H+  (cytosol)
   Genes: WP_055506235.1

31. Adenosine kinase (ADNK1), EC 2.7.1.74
   Adenosine + ATP => ADP + AMP + H+  (cytosol)
   Genes: WP_055506397.1 or WP_091099788.1

32. ADPribose diphosphatase (ADPRDP), EC 3.6.1.13
   ADPribose + H2O => AMP + 2 H+ + Alpha-D-Ribose 5-phosphate  (cytosol)
   Genes: WP_055502987.1 or WP_055508319.1 or WP_091097583.1 or WP_091097624.1 or WP_091097981.1 or WP_091101021.1 or WP_091106089.1

33. Ap4A synthetase (AP4AS), EC 2.7.7
   2 ATP + H+ => P1,P4-Bis(5'-adenosyl) tetraphosphate + Diphosphate  (cytosol)
   Genes: WP_082535607.1

34. Ap4A hydrolase (AP4AH), EC 3.6.1.41
   P1,P4-Bis(5'-adenosyl) tetraphosphate + H2O => 2 ADP + 2 H+  (cytosol)
   Genes: WP_082535280.1 or WP_091099348.1

35. ATP amine hydrolysis (spontaneous) (ATPHs), EC 3.5.4.18
   ATP + H+ + H2O => ITP + Ammonium  (cytosol)
   Genes: none (spontaneous)

36. Adentylate kinase (ITP) (ADK4)
   AMP + ITP <=> ADP + IDP  (cytosol)
   Genes: WP_055506397.1

37. Nucleoside-triphosphatase (ITP) (NTP10), EC 3.6.1.5
   H2O + ITP => H+ + IDP + Phosphate  (cytosol)
   Genes: WP_055505325.1 or WP_091098904.1

38. Nucleoside triphosphate pyrophosphorylase (itp) (NTPP9), EC 3.6.1.8
   H2O + ITP => H+ + IMP + Diphosphate  (cytosol)
   Genes: WP_055507077.1 or WP_091097808.1

39. Cytosine deaminase (CSND), EC 3.5.4.1
   Cytosine + H+ + H2O => Ammonium + Uracil  (cytosol)
   Genes: WP_091100075.1 or WP_091104606.1

40. Uracil phosphoribosyltransferase (UPPRT), EC 2.4.2.9
   5-Phospho-alpha-D-ribose 1-diphosphate + Uracil => Diphosphate + UMP  (cytosol)
   Genes: WP_055503128.1 or WP_055508992.1

41. 5'-nucleotidase (UMP) (NTD2), EC 3.1.3.5
   H2O + UMP => Phosphate + Uridine  (cytosol)
   Genes: WP_055506050.1 or WP_091097621.1 or WP_091105267.1

42. UMP kinase (UMPK), EC 2.7.4.4
   ATP + UMP <=> ADP + UDP  (cytosol)
   Genes: WP_055504016.1 or WP_082535491.1 or WP_091104419.1

43. Cytidine deaminase (CYTD), EC 3.5.4.5
   Cytidine + H+ + H2O => Ammonium + Uridine  (cytosol)
   Genes: WP_055506540.1

44. Cytidylate kinase (CMP) (CYTK1), EC 2.7.4.25
   ATP + CMP <=> ADP + CDP  (cytosol)
   Genes: WP_055504016.1 or WP_091104419.1

45. Nucleoside-diphosphate kinase (ATP:CDP) (NDPK3), EC 2.7.4.6
   ATP + CDP <=> ADP + CTP  (cytosol)
   Genes: WP_091103566.1

46. Nucleoside-triphosphatase (CTP) (NTP5), EC 3.6.1.5
   CTP + H2O => CDP + H+ + Phosphate  (cytosol)
   Genes: WP_055505325.1 or WP_091098904.1

47. Ribonucleoside-diphosphate reductase (CDP) (RNDR3), EC 1.17.4.1
   CDP + Reduced thioredoxin => DCDP + H2O + Oxidized thioredoxin  (cytosol)
   Genes: WP_055503355.1 or WP_055506160.1 or WP_082535609.1 or (WP_055505667.1 and WP_091099028.1)

48. Cytidylate kinase (dCMP) (CYTK2), EC 2.7.4.25
   ATP + DCMP <=> ADP + DCDP  (cytosol)
   Genes: WP_055504016.1

49. Nucleoside-diphosphate kinase (ATP:dCDP) (NDPK7), EC 2.7.4.6
   ATP + DCDP <=> ADP + DCTP  (cytosol)
   Genes: WP_091103566.1

50. DCTP deaminase (DCTPD), EC 3.5.4.13
   DCTP + H+ + H2O => DUTP + Ammonium  (cytosol)
   Genes: WP_055505423.1

51. DUTP diphosphatase (DUTPDP), EC 3.6.1.23
   DUTP + H2O => DUMP + H+ + Diphosphate  (cytosol)
   Genes: WP_055505987.1 or WP_091097808.1 or WP_091105645.1

52. 5'-nucleotidase (dUMP) (NTD1), EC 3.1.3.89
   DUMP + H2O => Deoxyuridine + Phosphate  (cytosol)
   Genes: WP_055506050.1 or WP_091097621.1 or WP_091105267.1

53. Deoxyuridine kinase (ATP:Deoxyuridine) (DURIK1), EC 2.7.1.21
   ATP + Deoxyuridine => ADP + DUMP + H+  (cytosol)
   Genes: WP_082535300.1

54. Thymidylate synthase (TMDS), EC 2.1.1.45
   DUMP + 5,10-Methylenetetrahydrofolate => 7,8-Dihydrofolate + DTMP  (cytosol)
   Genes: WP_055502510.1

55. DTMP kinase (DTMPK), EC 2.7.4.9
   ATP + DTMP <=> ADP + DTDP  (cytosol)
   Genes: WP_055508743.1

56. Nucleoside-diphosphate kinase (ATP:dTDP) (NDPK4), EC 2.7.4.6
   ATP + DTDP <=> ADP + DTTP  (cytosol)
   Genes: WP_091103566.1

57. Nucleoside triphosphate pyrophosphorylase (dttp) (NTPP7), EC 3.6.1.19
   DTTP + H2O => DTMP + H+ + Diphosphate  (cytosol)
   Genes: WP_091097808.1 or WP_091105645.1

58. 5'-nucleotidase (dTMP) (NTD5), EC 3.1.3.89
   DTMP + H2O => Phosphate + Thymidine  (cytosol)
   Genes: WP_055506050.1 or WP_091097621.1 or WP_091105267.1

59. Thymidine kinase (ATP:thymidine) (TMDK1), EC 2.7.1.21
   ATP + Thymidine => ADP + DTMP + H+  (cytosol)
   Genes: WP_082535300.1

60. Nucleoside-diphosphate kinase (ATP:dUDP) (NDPK6), EC 2.7.4.6
   ATP + DUDP <=> ADP + DUTP  (cytosol)
   Genes: WP_091103566.1

61. Nucleoside triphosphate pyrophosphorylase (dctp) (NTPP3), EC 3.6.1.65
   DCTP + H2O => DCMP + H+ + Diphosphate  (cytosol)
   Genes: WP_055508319.1 or WP_091097808.1 or WP_091101656.1 or WP_091104450.1 or WP_091105645.1

62. Nucleoside triphosphate pyrophosphorylase (ctp) (NTPP4), EC 3.6.1.8
   CTP + H2O => CMP + H+ + Diphosphate  (cytosol)
   Genes: WP_055508319.1 or WP_091097808.1 or WP_091101656.1 or WP_091104450.1

63. Deoxyadenosine deaminase (DADA), EC 3.5.4.4
   Deoxyadenosine + H+ + H2O => Deoxyinosine + Ammonium  (cytosol)
   Genes: WP_091101959.1

64. Diguanylate cyclase (DGUNC)
   2 GTP => 2 Diphosphate + Cyclic diguanosine monophosphate  (cytosol)
   Genes: WP_055504588.1 or WP_055505194.1 or WP_055505456.1 or WP_055507717.1 or WP_055508647.1 or WP_055509761.1 or WP_091101713.1 or WP_091102152.1 or WP_091103982.1 or WP_091104592.1 or WP_091105474.1

65. GTP diphosphohydrolase (GTPH1), EC 3.6.1.5
   GTP + 2 H2O => GMP + 2 H+ + 2 Phosphate  (cytosol)
   Genes: WP_055505552.1

66. GTP amine hydrolysis (spontaneous) (GTPHs)
   GTP + H+ + H2O => Ammonium + XTP  (cytosol)
   Genes: none (spontaneous)

67. Nucleoside triphosphate pyrophosphorylase (xtp) (NTPP11), EC 3.6.1.66
   H2O + XTP => H+ + Diphosphate + Xanthosine 5'-phosphate  (cytosol)
   Genes: WP_055507077.1

68. Guanylate cyclase (GUACYC), EC 4.6.1.2
   GTP => 3',5'-Cyclic GMP + Diphosphate  (cytosol)
   Genes: WP_055505176.1

69. 3',5'-cyclic-nucleotide phosphodiesterase (PDE4), EC 3.1.4.35
   3',5'-Cyclic GMP + H2O => GMP + H+  (cytosol)
   Genes: WP_055506235.1

70. Linear diguanylate phosphodiesterase (LDGUNPD)
   H2O + 5-Phosphoguanylyl(3->5)guanosine => 2 GMP + H+  (cytosol)

71. Nucleoside-diphosphate kinase (ATP:GDP) (NDPK1), EC 2.7.4.6
   ATP + GDP <=> ADP + GTP  (cytosol)
   Genes: WP_091103566.1

72. Nucleoside-diphosphate kinase (ATP:UDP) (NDPK2), EC 2.7.4.6
   ATP + UDP <=> ADP + UTP  (cytosol)
   Genes: WP_091103566.1

73. Nucleoside triphosphate pyrophosphorylase (utp) (NTPP8), EC 3.6.1.8
   H2O + UTP => H+ + Diphosphate + UMP  (cytosol)
   Genes: WP_091097808.1

74. Nicotinate-nucleotide adenylyltransferase (NNATr), EC 2.7.7.18
   ATP + H+ + Nicotinate D-ribonucleotide <=> Deamino-NAD+ + Diphosphate  (cytosol)
   Genes: WP_082535335.1 or WP_091097968.1

75. 5'-nucleotidase (XMP) (NTD10pp), EC 3.1.3.5
   H2O + Xanthosine 5'-phosphate => Phosphate + Xanthosine  (periplasm)
   Genes: WP_055501153.1

76. 5'-nucleotidase (IMP) (NTD11pp), EC 3.1.3.5
   H2O + IMP => Inosine + Phosphate  (periplasm)
   Genes: WP_055501153.1

77. 5'-nucleotidase (UMP) (NTD2pp), EC 3.1.3.5
   H2O + UMP => Phosphate + Uridine  (periplasm)
   Genes: WP_055501153.1

78. 5'-nucleotidase (dCMP) (NTD3pp), EC 3.1.3.89
   DCMP + H2O => Deoxycytidine + Phosphate  (periplasm)
   Genes: WP_055501153.1

79. 5'-nucleotidase (CMP) (NTD4pp), EC 3.1.3.91
   CMP + H2O => Cytidine + Phosphate  (periplasm)
   Genes: WP_055501153.1

80. 5'-nucleotidase (dTMP) (NTD5pp), EC 3.1.3.89
   DTMP + H2O => Phosphate + Thymidine  (periplasm)
   Genes: WP_055501153.1

81. 5'-nucleotidase (dAMP) (NTD6pp), EC 3.1.3.89
   DAMP + H2O => Deoxyadenosine + Phosphate  (periplasm)
   Genes: WP_055501153.1

82. 5'-nucleotidase (AMP) (NTD7pp), EC 3.1.3.5
   AMP + H2O => Adenosine + Phosphate  (periplasm)
   Genes: WP_055501153.1

83. 5'-nucleotidase (dGMP) (NTD8pp), EC 3.1.3.89
   DGMP + H2O => Deoxyguanosine + Phosphate  (periplasm)
   Genes: WP_055501153.1

84. 5'-nucleotidase (GMP) (NTD9pp), EC 3.1.3.5
   GMP + H2O => Guanosine + Phosphate  (periplasm)
   Genes: WP_055501153.1

85. Nucleoside-triphosphatase (GTP) (NTP3), EC 3.6.5.6
   GTP + H2O => GDP + H+ + Phosphate  (cytosol)
   Genes: WP_055505325.1 or WP_091098904.1

86. Nucleoside triphosphate pyrophosphorylase (gtp) (NTPP2), EC 3.6.1.8
   GTP + H2O => GMP + H+ + Diphosphate  (cytosol)
   Genes: WP_091097808.1 or WP_091104450.1

87. Nucleoside triphosphate pyrophosphorylase (atp) (NTPP6), EC 3.6.1.8
   ATP + H2O => AMP + H+ + Diphosphate  (cytosol)
   Genes: WP_091097808.1

88. Nucleoside triphosphate tripolyhydrolase (NTPTP2)
   GTP + H2O => Guanosine + Inorganic triphosphate  (cytosol)
   Genes: WP_091101064.1

89. Ribonucleoside-diphosphate reductase (ADP) (RNDR1), EC 1.17.4.1
   ADP + Reduced thioredoxin => DADP + H2O + Oxidized thioredoxin  (cytosol)
   Genes: WP_055503355.1 or WP_055506160.1 or WP_082535609.1 or (WP_055505667.1 and WP_091099028.1)

90. Deoxyadenylate kinase (DADK), EC 2.7.4.3
   ATP + DAMP <=> ADP + DADP  (cytosol)
   Genes: WP_055504134.1 or WP_055506397.1

91. Nucleoside-diphosphate kinase (ATP:dADP) (NDPK8), EC 2.7.4.6
   ATP + DADP <=> ADP + DATP  (cytosol)
   Genes: WP_091103566.1

92. Nucleoside triphosphate pyrophosphorylase (datp) (NTPP5), EC 3.6.1.19
   DATP + H2O => DAMP + H+ + Diphosphate  (cytosol)
   Genes: WP_091097808.1

93. Ribonucleoside-diphosphate reductase (GDP) (RNDR2), EC 1.17.4.1
   GDP + Reduced thioredoxin => DGDP + H2O + Oxidized thioredoxin  (cytosol)
   Genes: WP_055503355.1 or WP_055506160.1 or WP_082535609.1 or (WP_055505667.1 and WP_091099028.1)

94. Deoxyguanylate kinase (dGMP:ATP) (DGK1), EC 2.7.4.8
   ATP + DGMP <=> ADP + DGDP  (cytosol)
   Genes: WP_055504045.1

95. Nucleoside-diphosphate kinase (ATP:dGDP) (NDPK5), EC 2.7.4.6
   ATP + DGDP <=> ADP + DGTP  (cytosol)
   Genes: WP_091103566.1

96. Nucleoside triphosphate pyrophosphorylase (dgtp) (NTPP1), EC 3.6.1.19
   DGTP + H2O => DGMP + H+ + Diphosphate  (cytosol)
   Genes: WP_091097808.1 or WP_091104450.1

97. Nucleoside triphosphate tripolyhydrolase (NTPTP1), EC 3.1.5.1
   DGTP + H2O => Deoxyguanosine + Inorganic triphosphate  (cytosol)
   Genes: WP_091101064.1

98. Ribonucleoside-diphosphate reductase (UDP) (RNDR4), EC 1.17.4.1
   Reduced thioredoxin + UDP => DUDP + H2O + Oxidized thioredoxin  (cytosol)
   Genes: WP_055503355.1 or WP_055506160.1 or WP_082535609.1 or (WP_055505667.1 and WP_091099028.1)

99. Ribonucleoside-triphosphate reductase (ATP) (flavodoxin) (RNTR1c)
   ATP + Flavodoxin (reduced) - obsolete => DATP + H2O + Flavodoxin (oxidized) - obsolete  (cytosol)

100. Xanthosine hydrolase (XTSNH), EC 3.2.2.1
   H2O + Xanthosine => D-Ribose + Xanthine  (cytosol)
   Genes: WP_091103876.1

Genes: WP_091097466.1, WP_055506546.1, WP_091101959.1, WP_091103410.1, WP_091105045.1, WP_055501149.1, WP_055506397.1, WP_055505176.1, WP_063791988.1, WP_091099060.1, WP_091099232.1, WP_091099788.1, WP_055502987.1, WP_055508319.1, WP_091097583.1, WP_091097624.1, WP_091097981.1, WP_091101021.1, WP_091106089.1, WP_055505553.1, WP_082535280.1, WP_091099348.1, WP_082535607.1, WP_091100075.1, WP_091104606.1, WP_055506540.1, WP_055504016.1, WP_091104419.1, WP_055504134.1, WP_055505423.1, WP_055504045.1, WP_055504588.1, WP_055505194.1, WP_055505456.1, WP_055507717.1, WP_055508647.1, WP_055509761.1, WP_091101713.1, WP_091102152.1, WP_091103982.1, WP_091104592.1, WP_091105474.1, WP_055508743.1, WP_082535300.1, WP_055505987.1, WP_091097808.1, WP_091105645.1, WP_055505552.1, WP_055505812.1, WP_091104499.1, WP_055503098.1, WP_055503306.1, WP_091103876.1, WP_091103566.1, WP_082535335.1, WP_091097968.1, WP_055506050.1, WP_091097621.1, WP_091105267.1, WP_055501153.1, WP_055505325.1, WP_091098904.1, WP_091104450.1, WP_055507077.1, WP_091101656.1, WP_091101064.1, WP_055506235.1, WP_091102131.1, WP_055503355.1, WP_055506160.1, WP_082535609.1, WP_055505667.1, WP_091099028.1, WP_091102149.1, WP_055502510.1, WP_082535491.1, WP_055503128.1, WP_055508992.1, WP_091101729.1